Urea degradation in Streptomyces alkaliphilus

Class: Nitrogen metabolism. Proteins placed by automatic annotation (unreviewed entries).

Sub-pathway: CO(2) and NH(3) from urea (urease route)
Step 1 of 1: urease (EC 3.5.1.5). Genes: FNQ90_22110 (A0A7W3TH96), ureB (FNQ90_24710, A0A7W3TI44), ureA (FNQ90_24715, A0A7W3TIF9)
  urea + 2 H2O + H(+) = hydrogencarbonate + 2 NH4(+) [RHEA:20557]
